A KEGG organism pathway
Organism: Neobacillus novalis (Prokaryotes > Bacteria > Bacilli > Neobacillus)
The steps and any description are KEGG's general ones. This genome's genes are matched to them by orthology.

Genes
rpoB (QNH39_00660): DNA-directed RNA polymerase subunit beta [K03043; EC 2.7.7.6]
rpoC (QNH39_00665): DNA-directed RNA polymerase subunit beta' [K03046; EC 2.7.7.6]
QNH39_00830: DNA-directed RNA polymerase subunit alpha [K03040; EC 2.7.7.6]
rpoZ (QNH39_09395): DNA-directed RNA polymerase subunit omega [K03060; EC 2.7.7.6]

The pathway described above: RNA polymerase - Neobacillus novalis
KEGG pathway nnv03020
Class: Genetic Information Processing > Transcription
